EMBL GEMs Halanaerobium salsuginis ATCC 51327: Cell Envelope Biosynthesis
Organism: Halanaerobium salsuginis ATCC 51327
99 reactions and 30 genes.
The model file names no subsystems; reactions are grouped by the subsystem or pathway that their identifiers have in BiGG, VMH, KEGG or MetaCyc, so a group may be only a fragment of its pathway.

- Acetoacetyl-ACP + H+ + Nicotinamide adenine dinucleotide phosphate - reduced <-> (3R)-3-Hydroxyacyl-[acyl-carrier protein] + Nicotinamide adenine dinucleotide phosphate in the cytosol. 3-oxoacyl-[acyl-carrier-protein] reductase (n-C4:0) (EC 1.1.1.100), encoded by WP_089857800.1 or WP_089861519.1 or WP_089861591.1 or WP_089861705.1.
- (3R)-3-Hydroxyacyl-[acyl-carrier protein] -> But-2-enoyl-[acyl-carrier protein] + H2O in the cytosol. 3-hydroxyacyl-[acyl-carrier-protein] dehydratase (n-C4:0) (EC 4.2.1.58), encoded by WP_089859107.1.
- But-2-enoyl-[acyl-carrier protein] + H+ + Nicotinamide adenine dinucleotide - reduced -> Butyryl-ACP (n-C4:0ACP) + Nicotinamide adenine dinucleotide in the cytosol. Enoyl-[acyl-carrier-protein] reductase (NADH) (n-C4:0) (EC 2.3.1.-), encoded by WP_089857798.1 or WP_089858262.1.
- Butyryl-ACP (n-C4:0ACP) + H+ + Malonyl-[acyl-carrier protein] -> 3-Oxohexanoyl-[acyl-carrier protein] + Acyl carrier protein + CO2 in the cytosol. 3-oxoacyl-[acyl-carrier-protein] synthase (n-C6:0) (EC 2.3.1.86), encoded by WP_089860870.1 or WP_089860874.1.
- 3-Oxohexanoyl-[acyl-carrier protein] + H+ + Nicotinamide adenine dinucleotide phosphate - reduced <-> (R)-3-Hydroxyhexanoyl-[acyl-carrier protein] + Nicotinamide adenine dinucleotide phosphate in the cytosol. 3-oxoacyl-[acyl-carrier-protein] reductase (n-C6:0) (EC 2.3.1.86), encoded by WP_089857800.1 or WP_089861519.1 or WP_089861591.1 or WP_089861705.1.
- (R)-3-Hydroxyhexanoyl-[acyl-carrier protein] -> H2O + Trans-Hex-2-enoyl-[acyl-carrier protein] in the cytosol. 3-hydroxyacyl-[acyl-carrier-protein] dehydratase (n-C6:0) (EC 4.2.1.59), encoded by WP_089859107.1.
- H+ + Nicotinamide adenine dinucleotide - reduced + Trans-Hex-2-enoyl-[acyl-carrier protein] -> Hexanoyl-ACP (n-C6:0ACP) + Nicotinamide adenine dinucleotide in the cytosol. Enoyl-[acyl-carrier-protein] reductase (NADH) (n-C6:0) (EC 2.3.1.-), encoded by WP_089857798.1 or WP_089858262.1.
- H+ + Hexanoyl-ACP (n-C6:0ACP) + Malonyl-[acyl-carrier protein] -> 3-Oxooctanoyl-[acyl-carrier protein] + Acyl carrier protein + CO2 in the cytosol. 3-oxoacyl-[acyl-carrier-protein] synthase (n-C8:0) (EC 2.3.1.86), encoded by WP_089860870.1 or WP_089860874.1.
- 3-Oxooctanoyl-[acyl-carrier protein] + H+ + Nicotinamide adenine dinucleotide phosphate - reduced <-> (R)-3-Hydroxyoctanoyl-[acyl-carrier protein] + Nicotinamide adenine dinucleotide phosphate in the cytosol. 3-oxoacyl-[acyl-carrier-protein] reductase (n-C8:0) (EC 2.3.1.86), encoded by WP_089857800.1 or WP_089861519.1 or WP_089861591.1 or WP_089861705.1.
- (R)-3-Hydroxyoctanoyl-[acyl-carrier protein] -> H2O + Trans-Oct-2-enoyl-[acyl-carrier protein] in the cytosol. 3-hydroxyacyl-[acyl-carrier-protein] dehydratase (n-C8:0) (EC 4.2.1.59), encoded by WP_089859107.1.
- H+ + Nicotinamide adenine dinucleotide - reduced + Trans-Oct-2-enoyl-[acyl-carrier protein] -> Nicotinamide adenine dinucleotide + Octanoyl-ACP (n-C8:0ACP) in the cytosol. Enoyl-[acyl-carrier-protein] reductase (NADH) (n-C8:0) (EC 2.3.1.-), encoded by WP_089857798.1 or WP_089858262.1.
- H+ + Malonyl-[acyl-carrier protein] + Octanoyl-ACP (n-C8:0ACP) -> 3-Oxodecanoyl-[acyl-carrier protein] + Acyl carrier protein + CO2 in the cytosol. 3-oxoacyl-[acyl-carrier-protein] synthase (n-C10:0) (EC 2.3.1.86), encoded by WP_089860870.1 or WP_089860874.1.
- 3-Oxodecanoyl-[acyl-carrier protein] + H+ + Nicotinamide adenine dinucleotide phosphate - reduced <-> (R)-3-Hydroxydecanoyl-[acyl-carrier protein] + Nicotinamide adenine dinucleotide phosphate in the cytosol. 3-oxoacyl-[acyl-carrier-protein] reductase (n-C10:0) (EC 2.3.1.86), encoded by WP_089857800.1 or WP_089861519.1 or WP_089861591.1 or WP_089861705.1.
- (R)-3-Hydroxydecanoyl-[acyl-carrier protein] -> H2O + Trans-Dec-2-enoyl-[acyl-carrier protein] in the cytosol. 3-hydroxyacyl-[acyl-carrier-protein] dehydratase (n-C10:0) (EC 4.2.1.59), encoded by WP_089859107.1.
- H+ + Nicotinamide adenine dinucleotide - reduced + Trans-Dec-2-enoyl-[acyl-carrier protein] -> Decanoyl-ACP (n-C10:0ACP) + Nicotinamide adenine dinucleotide in the cytosol. Enoyl-[acyl-carrier-protein] reductase (NADH) (n-C10:0) (EC 2.3.1.-), encoded by WP_089857798.1 or WP_089858262.1.
- Decanoyl-ACP (n-C10:0ACP) + H+ + Malonyl-[acyl-carrier protein] -> 3-Oxododecanoyl-[acyl-carrier protein] + Acyl carrier protein + CO2 in the cytosol. 3-oxoacyl-[acyl-carrier-protein] synthase (n-C12:0) (EC 2.3.1.86), encoded by WP_089860870.1 or WP_089860874.1.
- 3-Oxododecanoyl-[acyl-carrier protein] + H+ + Nicotinamide adenine dinucleotide phosphate - reduced <-> (R)-3-Hydroxydodecanoyl-[acyl-carrier protein] + Nicotinamide adenine dinucleotide phosphate in the cytosol. 3-oxoacyl-[acyl-carrier-protein] reductase (n-C12:0) (EC 2.3.1.86), encoded by WP_089857800.1 or WP_089861519.1 or WP_089861591.1 or WP_089861705.1.
- (R)-3-Hydroxydodecanoyl-[acyl-carrier protein] -> H2O + Trans-Dodec-2-enoyl-[acyl-carrier protein] in the cytosol. 3-hydroxyacyl-[acyl-carrier-protein] dehydratase (n-C12:0) (EC 4.2.1.59), encoded by WP_089859107.1.
- H+ + Nicotinamide adenine dinucleotide - reduced + Trans-Dodec-2-enoyl-[acyl-carrier protein] -> Dodecanoyl-ACP (n-C12:0ACP) + Nicotinamide adenine dinucleotide in the cytosol. Enoyl-[acyl-carrier-protein] reductase (NADH) (n-C12:0) (EC 2.3.1.-), encoded by WP_089857798.1 or WP_089858262.1.
- Dodecanoyl-ACP (n-C12:0ACP) + H+ + Malonyl-[acyl-carrier protein] -> 3-Oxotetradecanoyl-[acyl-carrier protein] + Acyl carrier protein + CO2 in the cytosol. 3-oxoacyl-[acyl-carrier-protein] synthase (n-C14:0) (EC 2.3.1.86), encoded by WP_089860870.1 or WP_089860874.1.
- 3-Oxotetradecanoyl-[acyl-carrier protein] + H+ + Nicotinamide adenine dinucleotide phosphate - reduced <-> (R)-3-Hydroxytetradecanoyl-[acyl-carrier protein] + Nicotinamide adenine dinucleotide phosphate in the cytosol. 3-oxoacyl-[acyl-carrier-protein] reductase (n-C14:0) (EC 2.3.1.86), encoded by WP_089857800.1 or WP_089861519.1 or WP_089861591.1 or WP_089861705.1.
- (R)-3-Hydroxytetradecanoyl-[acyl-carrier protein] -> H2O + Trans-Tetradec-2-enoyl-[acyl-carrier protein] in the cytosol. 3-hydroxyacyl-[acyl-carrier-protein] dehydratase (n-C14:0) (EC 4.2.1.59), encoded by WP_089859107.1.
- H+ + Nicotinamide adenine dinucleotide - reduced + Trans-Tetradec-2-enoyl-[acyl-carrier protein] -> Myristoyl-ACP (n-C14:0ACP) + Nicotinamide adenine dinucleotide in the cytosol. Enoyl-[acyl-carrier-protein] reductase (NADH) (n-C14:0) (EC 2.3.1.-), encoded by WP_089857798.1 or WP_089858262.1.
- H+ + Malonyl-[acyl-carrier protein] + Myristoyl-ACP (n-C14:0ACP) -> 3-Oxohexadecanoyl-[acyl-carrier protein] + Acyl carrier protein + CO2 in the cytosol. 3-oxoacyl-[acyl-carrier-protein] synthase (n-C16:0) (EC 2.3.1.86), encoded by WP_089860870.1 or WP_089860874.1.
- 3-Oxohexadecanoyl-[acyl-carrier protein] + H+ + Nicotinamide adenine dinucleotide phosphate - reduced <-> R-3-hydroxypalmitoyl-[acyl-carrier protein] + Nicotinamide adenine dinucleotide phosphate in the cytosol. 3-oxoacyl-[acyl-carrier-protein] reductase (n-C16:0) (EC 2.3.1.86), encoded by WP_089857800.1 or WP_089861519.1 or WP_089861591.1 or WP_089861705.1.
- R-3-hydroxypalmitoyl-[acyl-carrier protein] -> H2O + Trans-Hexadec-2-enoyl-[acyl-carrier protein] in the cytosol. 3-hydroxyacyl-[acyl-carrier-protein] dehydratase (n-C16:0) (EC 4.2.1.59), encoded by WP_089859107.1.
- H+ + Nicotinamide adenine dinucleotide - reduced + Trans-Hexadec-2-enoyl-[acyl-carrier protein] -> Nicotinamide adenine dinucleotide + Palmitoyl-ACP (n-C16:0ACP) in the cytosol. Enoyl-[acyl-carrier-protein] reductase (NADH) (n-C16:0) (EC 1.3.1.9), encoded by WP_089857798.1 or WP_089858262.1.
- H+ + Malonyl-[acyl-carrier protein] + Palmitoyl-ACP (n-C16:0ACP) -> 3-Oxooctadecanoyl-[acyl-carrier protein] + Acyl carrier protein + CO2 in the cytosol. 3-oxoacyl-[acyl-carrier-protein] synthase (n-C18:0) (EC 2.3.1.41), encoded by WP_089860870.1 or WP_089860874.1.
- 3-Oxooctadecanoyl-[acyl-carrier protein] + H+ + Nicotinamide adenine dinucleotide phosphate - reduced <-> (R)-3-Hydroxyoctadecanoyl-[acyl-carrier protein] + Nicotinamide adenine dinucleotide phosphate in the cytosol. 3-oxoacyl-[acyl-carrier-protein] reductase (n-C18:0) (EC 1.1.1.100), encoded by WP_089857800.1 or WP_089861519.1 or WP_089861591.1 or WP_089861705.1.
- (R)-3-Hydroxyoctadecanoyl-[acyl-carrier protein] -> H2O + Trans-octadec-2-enoyl-[acyl-carrier protein] in the cytosol. 3-hydroxyacyl-[acyl-carrier-protein] dehydratase (n-C18:0) (EC 4.2.1.61), encoded by WP_089859107.1.
- H+ + Nicotinamide adenine dinucleotide - reduced + Trans-octadec-2-enoyl-[acyl-carrier protein] -> Nicotinamide adenine dinucleotide + Octadecanoyl-ACP (n-C18:0ACP) in the cytosol. Enoyl-[acyl-carrier-protein] reductase (NADH) (n-C18:0) (EC 1.3.1.9), encoded by WP_089857798.1 or WP_089858262.1.
- H+ + Nicotinamide adenine dinucleotide phosphate - reduced + Trans-octadec-2-enoyl-[acyl-carrier protein] -> Nicotinamide adenine dinucleotide phosphate + Octadecanoyl-ACP (n-C18:0ACP) in the cytosol. Enoyl-[acyl-carrier-protein] reductase (NADPH) (n-C18:0) (EC 1.3.1.10), encoded by WP_089858262.1.
- Acyl carrier protein + ATP + Tetradecanoate (n-C14:0) -> AMP + Myristoyl-ACP (n-C14:0ACP) + Diphosphate in the cytosol. Acyl-[acyl-carrier-protein] synthetase (n-C14:0) (EC 6.2.1.20), no gene assigned.
- Acyl carrier protein + ATP + Tetradecenoate (n-C14:1) -> AMP + Diphosphate + Cis-tetradec-7-enoyl-[acyl-carrier protein] (n-C14:1) in the cytosol. Acyl-[acyl-carrier-protein] synthetase  (n-C14:1) (EC 6.2.1.20), no gene assigned.
- H+ + Malonyl-[acyl-carrier protein] + Cis-tetradec-7-enoyl-[acyl-carrier protein] (n-C14:1) -> 3-oxo-cis-palm-9-eoyl-[acyl-carrier protein] + Acyl carrier protein + CO2 in the cytosol. 3-oxoacyl-[acyl-carrier-protein] synthase (n-C16:1) (EC 2.3.1.41), encoded by WP_089860870.1 or WP_089860874.1.
- 3-oxo-cis-palm-9-eoyl-[acyl-carrier protein] + H+ + Nicotinamide adenine dinucleotide phosphate - reduced -> (R)-3-hydroxy-cis-palm-9-eoyl-[acyl-carrier protein] + Nicotinamide adenine dinucleotide phosphate in the cytosol. 3-oxoacyl-[acyl-carrier-protein] reductase (n-C16:1) (EC 1.1.1.100), encoded by WP_089857800.1 or WP_089861519.1 or WP_089861591.1 or WP_089861705.1.
- (R)-3-hydroxy-cis-palm-9-eoyl-[acyl-carrier protein] -> H2O + Trans-3-cis-9-palmitoleoyl-[acyl-carrier protein] in the cytosol. 3-hydroxyacyl-[acyl-carrier-protein] dehydratase (n-C16:1) (EC 4.2.1.61), encoded by WP_089859107.1.
- H+ + Nicotinamide adenine dinucleotide - reduced + Trans-3-cis-9-palmitoleoyl-[acyl-carrier protein] -> Cis-hexadec-9-enoyl-[acyl-carrier protein] (n-C16:1) + Nicotinamide adenine dinucleotide in the cytosol. Enoyl-[acyl-carrier-protein] reductase (NADH) (n-C16:1) (EC 1.3.1.9), encoded by WP_089857798.1 or WP_089858262.1.
- H+ + Cis-hexadec-9-enoyl-[acyl-carrier protein] (n-C16:1) + Malonyl-[acyl-carrier protein] -> 3-oxo-cis-vacc-11-enoyl-[acyl-carrier protein] + Acyl carrier protein + CO2 in the cytosol. 3-oxoacyl-[acyl-carrier-protein] synthase (n-C18:1) (EC 2.3.1.179), encoded by WP_089860870.1 or WP_089860874.1.
- 3-oxo-cis-vacc-11-enoyl-[acyl-carrier protein] + H+ + Nicotinamide adenine dinucleotide phosphate - reduced -> (R)-3-hydroxy-cis-vacc-11-enoyl-[acyl-carrier protein] + Nicotinamide adenine dinucleotide phosphate in the cytosol. 3-oxoacyl-[acyl-carrier-protein] reductase (n-C18:1) (EC 1.1.1.100), encoded by WP_089857800.1 or WP_089861519.1 or WP_089861591.1 or WP_089861705.1.
- (R)-3-hydroxy-cis-vacc-11-enoyl-[acyl-carrier protein] -> H2O + Trans-3-cis-11-vacceoyl-[acyl-carrier protein] in the cytosol. 3-hydroxyacyl-[acyl-carrier-protein] dehydratase (n-C18:1) (EC 4.2.1.61), encoded by WP_089859107.1.
- H+ + Nicotinamide adenine dinucleotide - reduced + Trans-3-cis-11-vacceoyl-[acyl-carrier protein] -> Nicotinamide adenine dinucleotide + Cis-octadec-11-enoyl-[acyl-carrier protein] (n-C18:1) in the cytosol. Enoyl-[acyl-carrier-protein] reductase (NADH) (n-C18:1) (EC 1.3.1.9), encoded by WP_089857798.1 or WP_089858262.1.
- H+ + Nicotinamide adenine dinucleotide phosphate - reduced + Trans-3-cis-11-vacceoyl-[acyl-carrier protein] -> Nicotinamide adenine dinucleotide phosphate + Cis-octadec-11-enoyl-[acyl-carrier protein] (n-C18:1) in the cytosol. Enoyl-[acyl-carrier-protein] reductase (NADPH) (n-C18:1) (EC 1.3.1.10), encoded by WP_089858262.1.
- Acyl carrier protein + ATP + Hexadecanoate (n-C16:0) -> AMP + Palmitoyl-ACP (n-C16:0ACP) + Diphosphate in the cytosol. Acyl-[acyl-carrier-protein] synthetase  (n-C16:0) (EC 6.2.1.20), no gene assigned.
- Acyl carrier protein + ATP + Hexadecenoate (n-C16:1) -> AMP + Cis-hexadec-9-enoyl-[acyl-carrier protein] (n-C16:1) + Diphosphate in the cytosol. Acyl-[acyl-carrier-protein] synthetase  (n-C16:1), no gene assigned.
- Acyl carrier protein + ATP + Octadecenoate (n-C18:1) -> AMP + Cis-octadec-11-enoyl-[acyl-carrier protein] (n-C18:1) + Diphosphate in the cytosol. Acyl-[acyl-carrier-protein] synthetase  (n-C18:1), no gene assigned.
- Acyl carrier protein + ATP + Dodecanoate (n-C12:0) -> AMP + Dodecanoyl-ACP (n-C12:0ACP) + Diphosphate in the cytosol. Acyl-[acyl-carrier-protein] synthetase  (n-C12:0) (EC 6.2.1.), no gene assigned.
- H+ + Nicotinamide adenine dinucleotide phosphate - reduced + Trans-3-cis-9-palmitoleoyl-[acyl-carrier protein] -> Cis-hexadec-9-enoyl-[acyl-carrier protein] (n-C16:1) + Nicotinamide adenine dinucleotide phosphate in the cytosol. Enoyl-[acyl-carrier-protein] reductase (NADPH) (n-C16:1) (EC 1.3.1.10), encoded by WP_089858262.1.
- H+ + Nicotinamide adenine dinucleotide phosphate - reduced + Trans-Hexadec-2-enoyl-[acyl-carrier protein] -> Nicotinamide adenine dinucleotide phosphate + Palmitoyl-ACP (n-C16:0ACP) in the cytosol. Enoyl-[acyl-carrier-protein] reductase (NADPH) (n-C16:0) (EC 1.3.1.10), encoded by WP_089858262.1.
- H+ + Nicotinamide adenine dinucleotide phosphate - reduced + Trans-Tetradec-2-enoyl-[acyl-carrier protein] -> Myristoyl-ACP (n-C14:0ACP) + Nicotinamide adenine dinucleotide phosphate in the cytosol. Enoyl-[acyl-carrier-protein] reductase (NADPH) (n-C14:0) (EC 2.3.1.86), encoded by WP_089858262.1.
- H+ + Nicotinamide adenine dinucleotide phosphate - reduced + Trans-Dodec-2-enoyl-[acyl-carrier protein] -> Dodecanoyl-ACP (n-C12:0ACP) + Nicotinamide adenine dinucleotide phosphate in the cytosol. Enoyl-[acyl-carrier-protein] reductase (NADPH) (n-C12:0) (EC 2.3.1.86), encoded by WP_089858262.1.
- H+ + Nicotinamide adenine dinucleotide phosphate - reduced + Trans-Dec-2-enoyl-[acyl-carrier protein] -> Decanoyl-ACP (n-C10:0ACP) + Nicotinamide adenine dinucleotide phosphate in the cytosol. Enoyl-[acyl-carrier-protein] reductase (NADPH) (n-C10:0) (EC 2.3.1.86), encoded by WP_089858262.1.
- Trans-Dec-2-enoyl-[acyl-carrier protein] <-> Cis-dec-3-enoyl-[acyl-carrier protein] (n-C10:1) in the cytosol. Trans-2-decenoyl-ACP isomerase, encoded by WP_089859107.1.
- Cis-dec-3-enoyl-[acyl-carrier protein] (n-C10:1) + H+ + Malonyl-[acyl-carrier protein] -> 3-oxo-cis-dodec-5-enoyl-[acyl-carrier protein] + Acyl carrier protein + CO2 in the cytosol. 3-oxoacyl-[acyl-carrier-protein] synthase (n-C12:1) (EC 2.3.1.41), encoded by WP_089860870.1 or WP_089860874.1.
- 3-oxo-cis-dodec-5-enoyl-[acyl-carrier protein] + H+ + Nicotinamide adenine dinucleotide phosphate - reduced -> (R)-3-hydroxy-cis-dodec-5-enoyl-[acyl-carrier protein] + Nicotinamide adenine dinucleotide phosphate in the cytosol. 3-oxoacyl-[acyl-carrier-protein] reductase (n-C12:1) (EC 1.1.1.100), encoded by WP_089857800.1 or WP_089861519.1 or WP_089861591.1 or WP_089861705.1.
- (R)-3-hydroxy-cis-dodec-5-enoyl-[acyl-carrier protein] -> H2O + Trans-3-cis-5-dodecenoyl-[acyl-carrier protein] in the cytosol. 3-hydroxyacyl-[acyl-carrier-protein] dehydratase (n-C12:1) (EC 4.2.1.61), encoded by WP_089859107.1.
- H+ + Nicotinamide adenine dinucleotide - reduced + Trans-3-cis-5-dodecenoyl-[acyl-carrier protein] -> Cis-dodec-5-enoyl-[acyl-carrier protein] (n-C12:1) + Nicotinamide adenine dinucleotide in the cytosol. Enoyl-[acyl-carrier-protein] reductase (NADH) (n-C12:1) (EC 1.3.1.9), encoded by WP_089857798.1 or WP_089858262.1.
- Cis-dodec-5-enoyl-[acyl-carrier protein] (n-C12:1) + H+ + Malonyl-[acyl-carrier protein] -> 3-oxo-cis-myristol-7-eoyl-[acyl-carrier protein] + Acyl carrier protein + CO2 in the cytosol. 3-oxoacyl-[acyl-carrier-protein] synthase (n-C14:1) (EC 2.3.1.41), encoded by WP_089860870.1 or WP_089860874.1.
- 3-oxo-cis-myristol-7-eoyl-[acyl-carrier protein] + H+ + Nicotinamide adenine dinucleotide phosphate - reduced -> (R)-3-hydroxy-cis-myristol-7-eoyl-[acyl-carrier protein] + Nicotinamide adenine dinucleotide phosphate in the cytosol. 3-oxoacyl-[acyl-carrier-protein] reductase (n-C14:1) (EC 1.1.1.100), encoded by WP_089857800.1 or WP_089861519.1 or WP_089861591.1 or WP_089861705.1.
- (R)-3-hydroxy-cis-myristol-7-eoyl-[acyl-carrier protein] -> H2O + Trans-3-cis-7-myristoleoyl-[acyl-carrier protein] in the cytosol. 3-hydroxyacyl-[acyl-carrier-protein] dehydratase (n-C14:1) (EC 4.2.1.61), encoded by WP_089859107.1.
- H+ + Nicotinamide adenine dinucleotide - reduced + Trans-3-cis-7-myristoleoyl-[acyl-carrier protein] -> Nicotinamide adenine dinucleotide + Cis-tetradec-7-enoyl-[acyl-carrier protein] (n-C14:1) in the cytosol. Enoyl-[acyl-carrier-protein] reductase (NADH) (n-C14:1) (EC 1.3.1.9), encoded by WP_089857798.1 or WP_089858262.1.
- H+ + Nicotinamide adenine dinucleotide phosphate - reduced + Trans-3-cis-7-myristoleoyl-[acyl-carrier protein] -> Nicotinamide adenine dinucleotide phosphate + Cis-tetradec-7-enoyl-[acyl-carrier protein] (n-C14:1) in the cytosol. Enoyl-[acyl-carrier-protein] reductase (NADPH) (n-C14:1) (EC 1.3.1.10), encoded by WP_089858262.1.
- H+ + Nicotinamide adenine dinucleotide phosphate - reduced + Trans-3-cis-5-dodecenoyl-[acyl-carrier protein] -> Cis-dodec-5-enoyl-[acyl-carrier protein] (n-C12:1) + Nicotinamide adenine dinucleotide phosphate in the cytosol. Enoyl-[acyl-carrier-protein] reductase (NADPH) (n-C12:1) (EC 1.3.1.10), encoded by WP_089858262.1.
- H+ + Nicotinamide adenine dinucleotide phosphate - reduced + Trans-Oct-2-enoyl-[acyl-carrier protein] -> Nicotinamide adenine dinucleotide phosphate + Octanoyl-ACP (n-C8:0ACP) in the cytosol. Enoyl-[acyl-carrier-protein] reductase (NADPH) (n-C8:0) (EC 2.3.1.86), encoded by WP_089858262.1.
- H+ + Nicotinamide adenine dinucleotide phosphate - reduced + Trans-Hex-2-enoyl-[acyl-carrier protein] -> Hexanoyl-ACP (n-C6:0ACP) + Nicotinamide adenine dinucleotide phosphate in the cytosol. Enoyl-[acyl-carrier-protein] reductase (NADPH) (n-C6:0) (EC 2.3.1.86), encoded by WP_089858262.1.
- But-2-enoyl-[acyl-carrier protein] + H+ + Nicotinamide adenine dinucleotide phosphate - reduced -> Butyryl-ACP (n-C4:0ACP) + Nicotinamide adenine dinucleotide phosphate in the cytosol. Enoyl-[acyl-carrier-protein] reductase (NADPH) (n-C4:0) (EC 2.3.1.86), encoded by WP_089858262.1.
- 2 D-Alanine + ATP <-> ADP + D-Alanyl-D-alanine + H+ + Phosphate in the cytosol. D-alanine-D-alanine ligase (reversible) (EC 6.3.2.4), encoded by WP_089859757.1 or WP_089860577.1.
- D-Alanyl-D-alanine + ATP + UDP-N-acetylmuramoyl-L-alanyl-D-gamma-glutamyl-meso-2,6-diaminopimelate -> ADP + H+ + Phosphate + UDP-N-acetylmuramoyl-L-alanyl-D-glutamyl-meso-2,6-diaminopimeloyl-D-alanyl-D-alanine in the cytosol. UDP-N-acetylmuramoyl-L-alanyl-D-glutamyl-meso-2,6-diaminopimeloyl-D-alanyl-D-alanine synthetase (EC 6.3.2.10), encoded by WP_089859779.1.
- Undecaprenyl phosphate + UDP-N-acetylmuramoyl-L-alanyl-D-glutamyl-meso-2,6-diaminopimeloyl-D-alanyl-D-alanine -> Undecaprenyl-diphospho-N-acetylmuramoyl-L-alanyl-D-glutamyl-meso-2,6-diaminopimeloyl-D-alanyl-D-alanine + UMP in the cytosol. Phospho-N-acetylmuramoyl-pentapeptide-transferase (meso-2,6-diaminopimelate) (EC 2.7.8.13), encoded by WP_089859782.1.
- UDP-N-acetyl-D-glucosamine + Undecaprenyl-diphospho-N-acetylmuramoyl-L-alanyl-D-glutamyl-meso-2,6-diaminopimeloyl-D-alanyl-D-alanine -> H+ + Undecaprenyl-diphospho-N-acetylmuramoyl-(N-acetylglucosamine)-L-ala-D-glu-meso-2,6-diaminopimeloyl-D-ala-D-ala + UDP in the cytosol. UDP-N-acetylglucosamine-N-acetylmuramyl-(pentapeptide)pyrophosphoryl-undecaprenol N-acetylglucosamine transferase (EC 2.4.1.227), encoded by WP_089859792.1.
- H2O + Tetradecanoyl-CoA (n-C14:0CoA) -> Coenzyme A + H+ + Tetradecanoate (n-C14:0) in the cytosol. Fatty-acid-CoA thioesterase (tetradecanoate) (EC 3.1.2.2), no gene assigned.
- H2O + Palmitoyl-CoA (n-C16:0CoA) -> Coenzyme A + H+ + Hexadecanoate (n-C16:0) in the cytosol. Fatty-acid-CoA thioesterase (hexadecanoate) (EC 3.1.2.22), no gene assigned.
- H2O + Stearoyl-CoA (n-C18:0CoA) -> Coenzyme A + H+ + Octadecanoate (n-C18:0) in the cytosol. Fatty-acid-CoA thioesterase (octadecanoate) (EC 3.1.2.2), no gene assigned.
- H2O + Octadecenoyl-CoA (n-C18:1CoA) -> Coenzyme A + H+ + Octadecenoate (n-C18:1) in the cytosol. Fatty-acid-CoA thioesterase (octadecenoate), no gene assigned.
- ATP [cytosol] + Coenzyme A [cytosol] + H+ [periplasm] + Tetradecenoate (n-C14:1) [periplasm] -> AMP [cytosol] + H+ [cytosol] + Diphosphate [cytosol] + Tetradecenoyl-CoA (n-C14:1CoA) [cytosol]. Fatty-acid-CoA ligase (tetradecenoate transport via vectoral Co-A coupling), no gene assigned.
- H2O + Tetradecenoyl-CoA (n-C14:1CoA) -> Coenzyme A + H+ + Tetradecenoate (n-C14:1) in the cytosol. Fatty-acid-CoA thioesterase (tetradecenoate), no gene assigned.
- ATP [cytosol] + Coenzyme A [cytosol] + H+ [periplasm] + Hexadecenoate (n-C16:1) [periplasm] -> AMP [cytosol] + H+ [cytosol] + Hexadecenoyl-CoA (n-C16:1CoA) [cytosol] + Diphosphate [cytosol]. Fatty-acid-CoA ligase (hexadecenoate transport via vectoral Co-A coupling), no gene assigned.
- H2O + Hexadecenoyl-CoA (n-C16:1CoA) -> Coenzyme A + H+ + Hexadecenoate (n-C16:1) in the cytosol. Fatty-acid-CoA thioesterase (hexadecenoate), no gene assigned.
- Acetyl-CoA + D-Glucosamine 1-phosphate -> N-Acetyl-D-glucosamine 1-phosphate + Coenzyme A + H+ in the cytosol. Glucosamine-1-phosphate N-acetyltransferase (EC 2.3.1.157), encoded by WP_089861210.1.
- N-Acetyl-D-glucosamine 1-phosphate + H+ + UTP -> Diphosphate + UDP-N-acetyl-D-glucosamine in the cytosol. UDP-N-acetylglucosamine diphosphorylase (EC 2.7.7.23), encoded by WP_089861210.1.
- Phosphoenolpyruvate + UDP-N-acetyl-D-glucosamine -> Phosphate + UDP-N-acetyl-3-O-(1-carboxyvinyl)-D-glucosamine in the cytosol. UDP-N-acetylglucosamine 1-carboxyvinyltransferase (EC 2.5.1.7), encoded by WP_089859102.1.
- H+ + Nicotinamide adenine dinucleotide phosphate - reduced + UDP-N-acetyl-3-O-(1-carboxyvinyl)-D-glucosamine -> Nicotinamide adenine dinucleotide phosphate + UDP-N-acetylmuramate in the cytosol. UDP-N-acetylenolpyruvoylglucosamine reductase (EC 1.3.1.98), encoded by WP_089862701.1.
- L-Alanine + ATP + UDP-N-acetylmuramate -> ADP + H+ + Phosphate + UDP-N-acetylmuramoyl-L-alanine in the cytosol. UDP-N-acetylmuramoyl-L-alanine synthetase (EC 6.3.2.8), encoded by WP_089859795.1.
- ATP + D-Glutamate + UDP-N-acetylmuramoyl-L-alanine -> ADP + H+ + Phosphate + UDP-N-acetylmuramoyl-L-alanyl-D-glutamate in the cytosol. UDP-N-acetylmuramoyl-L-alanyl-D-glutamate synthetase (EC 6.3.2.9), encoded by WP_089859785.1.
- Meso-2,6-Diaminoheptanedioate + ATP + UDP-N-acetylmuramoyl-L-alanyl-D-glutamate -> ADP + H+ + Phosphate + UDP-N-acetylmuramoyl-L-alanyl-D-gamma-glutamyl-meso-2,6-diaminopimelate in the cytosol. UDP-N-acetylmuramoyl-L-alanyl-D-glutamyl-meso-2,6-diaminopimelate synthetase (EC 6.3.2.13), encoded by WP_089859777.1.
- D-Glucose 1-phosphate + H+ + UTP -> Diphosphate + UDPglucose in the cytosol. UTP-glucose-1-phosphate uridylyltransferase (irreversible) (EC 2.7.7.9), encoded by WP_089858901.1.
- H2O + 2 Nicotinamide adenine dinucleotide + UDPglucose -> 3 H+ + 2 Nicotinamide adenine dinucleotide - reduced + UDP-D-glucuronate in the cytosol. UDPglucose 6-dehydrogenase (EC 1.1.1.22), encoded by WP_089861757.1.
- D-Fructose 6-phosphate + L-Glutamine -> D-Glucosamine 6-phosphate + L-Glutamate in the cytosol. Glutamine-fructose-6-phosphate transaminase (EC 2.6.1.16), encoded by WP_089862451.1.
- D-Glucosamine 1-phosphate <-> D-Glucosamine 6-phosphate in the cytosol. Phosphoglucosamine mutase (EC 5.4.2.10), encoded by WP_089862450.1.
- D-Glutamate <-> L-Glutamate in the cytosol. Glutamate racemase (EC 5.1.1.3), encoded by WP_089861702.1.
- H2O + Two disacharide linked murein units, pentapeptide crosslinked tetrapeptide (A2pm->D-ala) (middle of chain) -> D-Alanine + Two disacharide linked murein units, tetrapeptide corsslinked tetrapeptide (A2pm->D-ala) (middle of chain) in the extracellular space. Murein D,D-carboxypeptidase (murein5px4p) (periplasm) (EC 3.4.16.4), encoded by WP_089861198.1.
- H2O + Three disacharide linked murein units (pentapeptide crosslinked tetrapeptide (A2pm->D-ala) tetrapeptide corsslinked tetrapeptide (A2pm->D-ala)) (middle of chain) -> D-Alanine + Three disacharide linked murein units (tetrapeptide crosslinked tetrapeptide (A2pm->D-ala) & tetrapeptide corsslinked tetrapeptide (A2pm->D-ala)) (middle of chain) in the extracellular space. Murein D,D-carboxypeptidase (murein5px4px4p) (periplasm) (EC 3.4.16.4), encoded by WP_089861198.1.
- H2O + Two linked disacharide pentapeptide murein units (uncrosslinked, middle of chain) -> D-Alanine + Two linked disacharide pentapeptide and tetrapeptide murein units (uncrosslinked, middle of chain) in the extracellular space. Murein D,D-carboxypeptidase (murein5p5p) (periplasm) (EC 3.4.16.4), encoded by WP_089861198.1.
- H2O + Two linked disacharide pentapeptide and tetrapeptide murein units (uncrosslinked, middle of chain) -> D-Alanine + Two linked disacharide tetrapeptide murein units (uncrosslinked, middle of chain) in the extracellular space. Murein D,D-carboxypeptidase (murein5p4p) (periplasm) (EC 3.4.16.4), encoded by WP_089861198.1.
- H2O + Two linked disacharide pentapeptide and tripeptide murein units (uncrosslinked, middle of chain) -> D-Alanine + Two linked disacharide tetrapeptide and tripeptide murein units (uncrosslinked, middle of chain) in the extracellular space. Murein D,D-carboxypeptidase (murein5p3p) (periplasm) (EC 3.4.16.4), encoded by WP_089861198.1.
- DTDP-4-dehydro-6-deoxy-L-mannose + H+ + Nicotinamide adenine dinucleotide phosphate - reduced -> DTDP-L-rhamnose + Nicotinamide adenine dinucleotide phosphate in the cytosol. DTDP-4-dehydrorhamnose reductase (EC 1.1.1.133), encoded by WP_089862763.1.
- H2O + Undecaprenyl diphosphate -> H+ + Phosphate + Undecaprenyl phosphate in the cytosol. Undecaprenyl-diphosphatase, encoded by WP_089858409.1.
- Undecaprenyl phosphate + Uridine 5''-diphospho-{beta}-4-deoxy-4-amino-L-arabinose -> Undecaprenyl phosphate-4-amino-4-deoxy-L-arabinose + UDP in the cytosol. Undecaprenyl phosphate 4-amino-4-deoxy L-arabinose synthase, encoded by WP_089860559.1 or WP_089862746.1.
- H2O + Undecaprenyl diphosphate -> H+ + Phosphate + Undecaprenyl phosphate in the extracellular space. Undecaprenyl-diphosphatase (periplasm), encoded by WP_089858409.1.